5-phospho-alpha-D-ribose 1-diphosphate biosynthesis in Nonomuraea rubra

Class: Metabolic intermediate biosynthesis. Proteins placed by automatic annotation (unreviewed entries).

Sub-pathway: 5-phospho-alpha-D-ribose 1-diphosphate from D-ribose 5-phosphate (route I)
Step 1 of 1: ribose-phosphate diphosphokinase (EC 2.7.6.1). Genes: prs (HD593_000778, A0A7X0TW55)
  D-ribose 5-phosphate + ATP = 5-phospho-alpha-D-ribose 1-diphosphate + AMP + H(+) [RHEA:15609]
